# Pantothenate and CoA biosynthesis - Ferruginibacter lapsinanis
KEGG pathway flp00770
Organism: Ferruginibacter lapsinanis (Prokaryotes > Bacteria > Bacteroidota > Ferruginibacter)
Projected from a reference pathway through KEGG orthologs, so not all of it need apply to this organism.
Only part of this genome's gene assignments is listed here.
Class: Metabolism > Metabolism of cofactors and vitamins

## Coenzyme A biosynthesis, pantothenate => CoA (module M00120, complete in this genome)
(1) Pantothenate => D-4'-Phosphopantothenate. ATP + Pantothenate <=> ADP + D-4'-Phosphopantothenate (R03018, EC 2.7.1.33). Catalysed by type III pantothenate kinase: LK994_05490.
(2) D-4'-Phosphopantothenate => (R)-4'-Phosphopantothenoyl-L-cysteine. CTP + D-4'-Phosphopantothenate + L-Cysteine <=> CMP + Diphosphate + (R)-4'-Phosphopantothenoyl-L-cysteine (R04231, EC 6.3.2.5). Catalysed by phosphopantothenoylcysteine decarboxylase / phosphopantothenate---cysteine ligase: coaBC (LK994_08045).
(3) (R)-4'-Phosphopantothenoyl-L-cysteine => Pantetheine 4'-phosphate. (R)-4'-Phosphopantothenoyl-L-cysteine <=> Pantetheine 4'-phosphate + CO2 (R03269, EC 4.1.1.36). Catalysed by phosphopantothenoylcysteine decarboxylase / phosphopantothenate---cysteine ligase: coaBC.
(4) Pantetheine 4'-phosphate <=> Dephospho-CoA. ATP + Pantetheine 4'-phosphate <=> Diphosphate + Dephospho-CoA (R03035, EC 2.7.7.3). Catalysed by pantetheine-phosphate adenylyltransferase: coaD (LK994_13215).
(5) Dephospho-CoA => CoA. ATP + Dephospho-CoA <=> ADP + CoA (R00130, EC 2.7.1.24). Catalysed by dephospho-CoA kinase: coaE (LK994_09145).

## Pyrimidine degradation, uracil => beta-alanine, thymine => 3-aminoisobutanoate (module M00046, complete in this genome)
(1) Uracil <=> 5,6-Dihydrouracil. 5,6-Dihydrouracil + NAD+ <=> Uracil + NADH + H+ (R00977, EC 1.3.1.1). Catalysed by dihydropyrimidine dehydrogenase (NAD+) subunit PreT: LK994_02010; dihydropyrimidine dehydrogenase (NAD+) subunit PreA: preA (LK994_02005).
(2) 5,6-Dihydrouracil => 3-Ureidopropionate. 5,6-Dihydrouracil + H2O <=> 3-Ureidopropionate (R02269, EC 3.5.2.2). Catalysed by dihydropyrimidinase: hydA (LK994_02025).
(3) 3-Ureidopropionate => beta-Alanine. 3-Ureidopropionate + H2O <=> beta-Alanine + CO2 + Ammonia (R00905, EC 3.5.1.6). Catalysed by beta-ureidopropionase: LK994_02015; beta-ureidopropionase / N-carbamoyl-L-amino-acid hydrolase: LK994_02000.
(4) New starting compound: Thymine => (R)-5,6-Dihydrothymine. (R)-5,6-Dihydrothymine + NAD+ <=> Thymine + NADH + H+ (R11026, EC 1.3.1.1). Catalysed by dihydropyrimidine dehydrogenase (NAD+) subunit PreT: LK994_02010; dihydropyrimidine dehydrogenase (NAD+) subunit PreA: preA.
(5) (R)-5,6-Dihydrothymine => (R)-3-Ureidoisobutyrate. (R)-5,6-Dihydrothymine + H2O <=> (R)-3-Ureidoisobutyrate (R03055, EC 3.5.2.2). Catalysed by dihydropyrimidinase: hydA.
(6) (R)-3-Ureidoisobutyrate => (R)-3-Amino-2-methylpropanoate. (R)-3-Ureidoisobutyrate + H2O <=> (R)-3-Amino-2-methylpropanoate + CO2 + Ammonia (R04666, EC 3.5.1.6). Catalysed by beta-ureidopropionase: LK994_02015; beta-ureidopropionase / N-carbamoyl-L-amino-acid hydrolase: LK994_02000.

## Pantothenate biosynthesis, valine/L-aspartate => pantothenate (module M00119, partly present)
(1) L-Valine <=> 3-Methyl-2-oxobutanoic acid. L-Valine + 2-Oxoglutarate <=> 3-Methyl-2-oxobutanoic acid + L-Glutamate (R01214, EC 2.6.1.42). Catalysed by branched-chain amino acid aminotransferase: LK994_07745, LK994_09880.
(2) 3-Methyl-2-oxobutanoic acid => 2-Dehydropantoate. 5,10-Methylenetetrahydrofolate + 3-Methyl-2-oxobutanoic acid + H2O <=> Tetrahydrofolate + 2-Dehydropantoate (R01226, EC 2.1.2.11). Catalysed by 3-methyl-2-oxobutanoate hydroxymethyltransferase: panB (LK994_11475).
(3) 2-Dehydropantoate <=> (R)-Pantoate. Reaction R02472.
(4) New starting compound: L-Aspartate => beta-Alanine. Reaction R00489.
(5) (R)-Pantoate + beta-Alanine => Pantothenate. ATP + (R)-Pantoate + beta-Alanine <=> AMP + Diphosphate + Pantothenate (R02473, EC 6.3.2.1). Catalysed by pantoate--beta-alanine ligase: panC (LK994_11510).

## Further reactions
  3-Aminopropanal => beta-Alanine. 3-Aminopropanal + NAD+ + H2O <=> beta-Alanine + NADH + H+ (R00904, EC 1.2.1.3). Catalysed by aldehyde dehydrogenase (NAD+): LK994_07440.
  CoA + Apo-[acyl-carrier protein] => Acyl-carrier protein + Adenosine 3',5'-bisphosphate. CoA + Apo-[acyl-carrier protein] <=> Adenosine 3',5'-bisphosphate + Acyl-carrier protein (R01625, EC 2.7.8.7). Catalysed by enterobactin synthetase component D / holo-[acyl-carrier protein] synthase: LK994_00340.
  Acyl-carrier protein => Pantetheine 4'-phosphate + Apo-[acyl-carrier protein]. Acyl-carrier protein + H2O <=> Pantetheine 4'-phosphate + Apo-[acyl-carrier protein] (R01623, EC 3.1.4.14). Catalysed by acyl carrier protein phosphodiesterase: LK994_05605.
  Pyruvate => (S)-2-Acetolactate. (S)-2-Acetolactate + CO2 <=> 2 Pyruvate (R00226, EC 2.2.1.6). Catalysed by acetolactate synthase I/II/III large subunit: ilvB (LK994_10985); acetolactate synthase I/III small subunit: ilvN (LK994_10990).
  (S)-2-Acetolactate => (R)-2,3-Dihydroxy-3-methylbutanoate. (R)-2,3-Dihydroxy-3-methylbutanoate + NADP+ <=> (S)-2-Acetolactate + NADPH + H+ (R04439, EC 1.1.1.86). Catalysed by ketol-acid reductoisomerase: ilvC (LK994_10995).
  (R)-2,3-Dihydroxy-3-methylbutanoate => 3-Methyl-2-oxobutanoic acid. (R)-2,3-Dihydroxy-3-methylbutanoate <=> 3-Methyl-2-oxobutanoic acid + H2O (R04441, EC 4.2.1.9). Catalysed by dihydroxy-acid dehydratase: ilvD (LK994_10980).
  Pantetheine => Pantetheine 4'-phosphate. ATP + Pantetheine <=> ADP + Pantetheine 4'-phosphate (R02971, EC 2.7.1.33). Catalysed by type III pantothenate kinase: LK994_05490.
  N-((R)-Pantothenoyl)-L-cysteine => (R)-4'-Phosphopantothenoyl-L-cysteine. ATP + N-((R)-Pantothenoyl)-L-cysteine <=> ADP + (R)-4'-Phosphopantothenoyl-L-cysteine (R04391, EC 2.7.1.33). Catalysed by type III pantothenate kinase: LK994_05490.

## Modules complete in this genome
  Valine/isoleucine biosynthesis, pyruvate => valine / 2-oxobutanoate => isoleucine (M00019)
  Pyrimidine degradation, uracil => beta-alanine, thymine => 3-aminoisobutanoate (M00046)
  Coenzyme A biosynthesis, pantothenate => CoA (M00120)
